Oxidative phosphorylation in Aspergillus sergii

Class: Energy metabolism. Proteins placed by automatic annotation (unreviewed entries).

Other members. Genes: BDV39DRAFT_211049 (A0A5N6WJN8), BDV39DRAFT_140192 (A0A5N6WVD4), BDV39DRAFT_203015 (A0A5N6X827), BDV39DRAFT_167303 (A0A5N6XKK2)
